BH3-only proteins associate with and inactivate anti-apoptotic BCL-2 members

Organism: Canis familiaris
Source: Reactome R-CFA-111453; GO: positive regulation of intrinsic apoptotic signaling pathway (GO:2001244)

Inferred computationally, by protein orthology, from the curated human pathway; names of forms and residue numbers follow that pathway's proteins.

Parent pathway: Intrinsic Pathway for Apoptosis

References, PMID: 12624108, 7834748, 11463392, 11546872, 10807576

Steps (the source gives no order):

Step 1: BCL2 binds BCL2 antagonists
Inputs: BCL2 [mitochondrial outer membrane] + BCL2 antagonists [cytosol]
Outputs: BCL2:BCL2 antagonists [mitochondrial outer membrane]
Where:
  BCL2 antagonists = any of venetoclax, navitoclax, ABT-737
  venetoclax = venetoclax [Guide to Pharmacology:8318]
  navitoclax = navitoclax [Guide to Pharmacology:8319]
  ABT-737 = ABT-737 [Guide to Pharmacology:8320]
  BCL2:BCL2 antagonists = complex of BCL2, BCL2 antagonists
References, PMID: 23291630, 18591385, 24346116, 30972300, 30537511, 17256834, 18309326, 30671383, 18451170

Step 2: Sequestration of tBID by BCL-2
Inputs: MYS-BID(61-195) + BCL2
Outputs: tBID:BCL-2
Compartment: mitochondrial outer membrane
Where:
  MYS-BID(61-195): with myristoylated residue
  tBID:BCL-2 = complex of MYS-BID(61-195), BCL2
References, PMID: 12624108
Follows, from another pathway: Translocation of tBID to mitochondria (in Activation of BID and translocation to mitochondria)
Leads on, in another pathway, to: BAD displaces tBID from BCL-2 sequestration (in Activation of BAD and translocation to mitochondria)

Step 3: BH3-only proteins associate with and inactivate anti-apoptotic BCL-2
Inputs: Bcl-2 interacting BH-3 only proteins + BCL2
Outputs: Bcl2:BH3-only protein complex
Compartment: mitochondrial outer membrane
Where:
  Bcl-2 interacting BH-3 only proteins = any of p-BCL2L11, p-BMF, PMAIP1, BAD
  p-BCL2L11: with phosphorylated residue
  p-BMF: with phosphorylated residue
  Bcl2:BH3-only protein complex = complex of Bcl-2 interacting BH-3 only proteins, BCL2
References, PMID: 12624108, 7834748, 11463392, 11546872, 10807576, 10198631
Follows, from another pathway: Translocation of tBID to mitochondria (in Activation of BID and translocation to mitochondria); Translocation of activated BAD protein to mitochondria (in Activation of BAD and translocation to mitochondria); Translocation of PMAIP1 (NOXA) to mitochondria (in Activation of NOXA and translocation to mitochondria); Translocation of BIM to mitochondria (in Activation of BIM and translocation to mitochondria); Translocation of BMF to mitochondria (in Activation of BMF and translocation to mitochondria)

Step 4: BH3 only proteins associate with and inactivate anti-apoptotic BCL-XL
Inputs: BCL2L1 + Bcl-XL interacting BH3-only proteins
Outputs: Bcl-XL:BH3-only protein complex
Compartment: mitochondrial outer membrane
Where:
  Bcl-XL interacting BH3-only proteins = any of MYS-BID(61-195), BAD, PMAIP1, p-BCL2L11
  Bcl-XL:BH3-only protein complex = complex of BCL2L1, Bcl-XL interacting BH3-only proteins
References, PMID: 12624108, 11463392, 10807576, 10198631, 10195903
Follows, from another pathway: Translocation of tBID to mitochondria (in Activation of BID and translocation to mitochondria); Translocation of activated BAD protein to mitochondria (in Activation of BAD and translocation to mitochondria); Translocation of PMAIP1 (NOXA) to mitochondria (in Activation of NOXA and translocation to mitochondria); Translocation of BIM to mitochondria (in Activation of BIM and translocation to mitochondria)

Participating genes (7): BAD, BCL2, BCL2L1, BCL2L11, BID, BMF, PMAIP1